Purine and Pyrimidine Biosynthesis in Alkalibacterium gilvum DSM 25751
Subsystem of EMBL GEMs Alkalibacterium gilvum DSM 25751, a genome-scale metabolic model of Alkalibacterium gilvum DSM 25751. It holds 4 reactions and 5 genes.
The model file names no subsystems; reactions are grouped by the subsystem or pathway that their identifiers have in BiGG, VMH, KEGG or MetaCyc, so a group may be only a fragment of its pathway.

1. Guanylate kinase  GMPdATP, EC 2.7.4.8
   DATP + GMP <-> DADP + GDP  (cytosol)
   Genes: WP_091631602.1 or WP_091633119.1

2. GMP reductase, EC 1.7.1.7
   GMP + 2 H+ + NADPH -> IMP + NADP+ + Ammonium  (cytosol)
   Genes: WP_091633122.1

3. IMP dehydrogenase, EC 1.1.1.205
   H2O + IMP + NAD+ -> H+ + NADH + Xanthosine 5'-phosphate  (cytosol)
   Genes: WP_091634484.1

4. GMP synthase, EC 6.3.5.2
   ATP + L-Glutamine + H2O + Xanthosine 5'-phosphate -> AMP + L-Glutamate + GMP + 2 H+ + Diphosphate  (cytosol)
   Genes: WP_091634480.1

Genes: WP_091631602.1, WP_091633119.1, WP_091633122.1, WP_091634480.1, WP_091634484.1